# DNA damage response > homologous recombination repair (HR) > single-strand annealing (SSA) pathway

Organism: Selaginella moellendorffii
Source: MapMan bin assignment (PLAZA 5.0)

DNA damage response > homologous recombination repair (HR) > single-strand annealing (SSA) pathway > protein factor (RAD51D) (2):
- SMO142G0018
- SMO358G0138

DNA damage response > homologous recombination repair (HR) > single-strand annealing (SSA) pathway > protein factor (XRCC2) (1):
SMO367G0885

Identifier: 14.3.8
Parent bin: DNA damage response > homologous recombination repair (HR)
Child terms with annotated genes: DNA damage response > homologous recombination repair (HR) > single-strand annealing (SSA) pathway > protein factor (RAD51D) (2); DNA damage response > homologous recombination repair (HR) > single-strand annealing (SSA) pathway > protein factor (XRCC2) (1)
